Gut microbiome atlas model msp_1469: Exchange and demand reactions
Organism: unclassified Oscillibacter (metagenomic species pangenome msp_1469)
113 reactions.

Boundary reactions, boundary, both ways: Cl-; Cu2+; Mg; Ca2+; H2O; Fe2+; fe3; L-Alanine; L-Arginine; L-Asparagine; L-Aspartate; L-Cysteine; L-Glutamate; L-Glutamine; L-Histidine; L-Isoleucine; L-Leucine; L-Lysine; L-Methionine; L-Phenylalanine; L-Threonine; L-Tryptophan; L-Tyrosine; L-Valine; Glycine; L-Proline; Mn2+; Co2+; Folate; H+; Zn2+; L-Serine.

Boundary reactions, boundary, enters the system: Sulfate; Phosphate; D-Glucose; Adenosine; AMP; Deoxycytidine; D-Ribose; Heme; HYXN; Inosine; LACT; Maltose; Niacin; Pyridoxal; Riboflavin; Uracil; Uridine; PAN; D-Fructose; beta D-Galactose; Starch.

Boundary reactions, boundary, closed by default: NH3; O2; Amylotriose; Cytidine; Cytosine; D-Alanine; Deoxyguanosine; Deoxyinosine; Deoxyuridine; D-Serine; Glycerol; GSH; Guanine; Homocysteine; Ornithine; PPi; XAN; (R)-3-Hydroxybutanoate; 5'-Deoxyadenosine; BET; Cys-Gly; Glycolaldehyde; Maltohexaose; Methanol; N-Acetyl-D-glucosamine; Putrescine; Spermidine; Taurine; Thiamin; Oxidized glutathione; Adenine; 4-Hydroxybenzoate; D-Glutamate; Nitrate; Siroheme; Menaquinone 7; 2-Demethylmenaquinone 8; Menaquinone 8; Ubiquinone-8; Neu5Ac; Nicotinamide ribonucleotide; 1,2-Diacyl-sn-glycerol dioctadecanoyl; Amylose; H2O2; NO; Sulfite.

Boundary reactions, boundary, leaves the system: Biomass; Butyrate; Formate; Propionate; CO2; Acetate; Succinate; (S,S)-2,3-Butanediol; H2S; Acetaldehyde; Acetoacetate; Formaldehyde; Fumarate; Isovaleric acid.